Protein homeostasis > ubiquitin-proteasome system > membrane-associated protein degradation > ER-associated protein degradation (ERAD) > substrate extraction
Cucumis sativus L., MapMan bin assignment (PLAZA 5.0)

Identifier: 19.2.4.2.2
Parent bin: Protein homeostasis > ubiquitin-proteasome system > membrane-associated protein degradation > ER-associated protein degradation (ERAD)
Child terms with annotated genes: Protein homeostasis > ubiquitin-proteasome system > membrane-associated protein degradation > ER-associated protein degradation (ERAD) > substrate extraction > substrate-to-CDC48 bridging factor (PUX1) (1); Protein homeostasis > ubiquitin-proteasome system > membrane-associated protein degradation > ER-associated protein degradation (ERAD) > substrate extraction > membrane protein retrotranslocase (DFM1) (3)

Protein homeostasis > ubiquitin-proteasome system > membrane-associated protein degradation > ER-associated protein degradation (ERAD) > substrate extraction > substrate-to-CDC48 bridging factor (PUX1) (1):
- CsaV3_6G001200

Protein homeostasis > ubiquitin-proteasome system > membrane-associated protein degradation > ER-associated protein degradation (ERAD) > substrate extraction > membrane protein retrotranslocase (DFM1) (3):
CsaV3_6G049120, CsaV3_4G004150, CsaV3_1G039940
